A KEGG organism pathway
Organism: Micromonospora maris (Prokaryotes > Bacteria > Actinomycetota > Micromonospora)
Genes are placed on KEGG's reference pathway by orthology. The organism may not use every step.

[Reactions]
  5-Fluoromuconolactone => 2-Maleylacetate. 5-Fluoromuconolactone + H2O <=> 2-Maleylacetate + Hydrofluoric acid (R08120, EC 3.1.1.45). Catalysed by carboxymethylenebutenolidase: VAB18032_09225.
  4-Fluoromuconolactone => 2-Maleylacetate. 4-Fluoromuconolactone + H2O <=> 2-Maleylacetate + Hydrofluoric acid (R08121, EC 3.1.1.45). Catalysed by carboxymethylenebutenolidase: VAB18032_09225.

The pathway described above: Fluorobenzoate degradation - Micromonospora maris
KEGG pathway vma00364
Class: Metabolism > Xenobiotics biodegradation and metabolism
